Lipoprotein biosynthesis (signal peptide cleavage) in Streptomyces harbinensis

Class: Protein modification. Proteins placed by automatic annotation (unreviewed entries).

Other members. Genes: lspA (SAMN05444716_103472, A0A1I6RVC4)
